5-phospho-alpha-D-ribose 1-diphosphate biosynthesis in Suttonella ornithocola

Class: Metabolic intermediate biosynthesis. Proteins placed by automatic annotation (unreviewed entries).

Sub-pathway: 5-phospho-alpha-D-ribose 1-diphosphate from D-ribose 5-phosphate (route I)
Step 1 of 1: ribose-phosphate diphosphokinase (EC 2.7.6.1). Genes: prs (NCTC13337_00391, A0A380MNL3)
  D-ribose 5-phosphate + ATP = 5-phospho-alpha-D-ribose 1-diphosphate + AMP + H(+) [RHEA:15609]
